Organism: Mus musculus (translated from human by orthology)

Regulation collected from pathway and interaction resources:
Atm (Serine-protein kinase ATM) acts on [this gene product] [SPIKE; PMID 17525332]
Ar (Androgen receptor) regulates transcription of [this gene product] [HTRIdb; PMID 20610535]
Foxp3 (Forkhead box protein P3) regulates transcription of [this gene product] [HTRIdb; PMID 20554955]

Target: Parp8
Identifier: Q3UD82
Protein name: Protein mono-ADP-ribosyltransferase PARP8